Organism: Oryza brachyantha
Source: MapMan bin assignment (PLAZA 5.0)

Factor (1):
OB03G28340

Factor (2):
- LOC102705023 (RNA-binding protein PNO1)
- OB03G11150

Kinase (1):
- LOC102714148 (serine/threonine-protein kinase rio2)

MapMan bin: Protein biosynthesis > ribosome biogenesis > small ribosomal subunit (SSU) > SSU processome > pre-40S ribosomal subunit nuclear export
Identifier: 17.1.3.2.2
Parent bin: Protein biosynthesis > ribosome biogenesis > small ribosomal subunit (SSU) > SSU processome
Child terms with annotated genes: Protein biosynthesis > ribosome biogenesis > small ribosomal subunit (SSU) > SSU processome > pre-40S ribosomal subunit nuclear export > export factor (Ltv1) (1); Protein biosynthesis > ribosome biogenesis > small ribosomal subunit (SSU) > SSU processome > pre-40S ribosomal subunit nuclear export > export factor (Dim2) (2); Protein biosynthesis > ribosome biogenesis > small ribosomal subunit (SSU) > SSU processome > pre-40S ribosomal subunit nuclear export > protein kinase (RIO2) (1)
